EMBL GEMs Pusillimonas noertemannii BS8, a genome-scale metabolic model of Pusillimonas noertemannii BS8: subsystems with one or two reactions
The model file names no subsystems; reactions are grouped by the subsystem or pathway that their identifiers have in BiGG, VMH, KEGG or MetaCyc, so a group may be only a fragment of its pathway.

- CoA + 3-Oxoadipyl-CoA -> Acetyl-CoA + Succinyl-CoA in the cytosol. 3-oxoadipyl-CoA thiolase (EC 2.3.1.174), encoded by WP_083851228.1.
Subsystem: Benzoate degradation

- N-Acetyl-D-glucosamine 6-phosphate <-> N-Acetyl-D-glucosamine 1-phosphate in the cytosol. Phosphoacetylglucosamine mutase (EC 5.4.2.3), no gene assigned.
Subsystem: Aminosugars metabolism

- Acyl carrier protein + H2O -> Apoprotein + H+ + Pantetheine 4'-phosphate in the cytosol. [acyl-carrier-protein] phosphodiesterase (EC 3.1.4.14), encoded by WP_017525858.1.
Subsystem: Vitamins & Cofactor Biosynthesis

- ATP + CoA + Propionate (n-C3:0) -> AMP + Propanoyl-CoA + Diphosphate in the cytosol. Acetyl-CoA synthase (propionate) (EC 6.2.1.17), encoded by WP_017524918.1.
- CoA + NAD+ + (S)-Methylmalonate semialdehyde -> CO2 + NADH + Propanoyl-CoA in the cytosol. (S)-Methylmalonate semialdehyde:NAD+ oxidoreductase (CoA-propanoylating) (EC 1.2.1.27), encoded by WP_017524775.1.
Subsystem: Propanoate metabolism

- ATP + Deoxycytidine -> ADP + DCMP + H+ in the cytosol. Deoxycytidine kinase (EC 2.7.1.145, 2.7.1.213, 2.7.1.74), no gene assigned.
- 2 H2O + O2 + Urate -> Allantoin + CO2 + Hydrogen peroxide in the cytosol. Uricase (EC 1.7.3.3), encoded by WP_017524644.1 or WP_017524647.1.
Subsystem: Nucleotides and nucleic acids

- Adenosine + GTP -> AMP + GDP + H+ in the cytosol. Adenosine kinase, encoded by WP_026068201.1.
- Adenosine + DGTP -> AMP + DGDP + H+ in the cytosol. Adenosine kinase, encoded by WP_026068201.1.
Subsystem: Purine synthesis

- 5-amino-1-(5-phospho-D-ribosyl)imidazole + H2O -> 4-Amino-5-hydroxymethyl-2-methylpyrimidine + Glycolaldehyde + 0.5 O2 + Phosphate in the cytosol. 4 amino 5 hydroxymethyl 2 methylpyrimidine synthetase, no gene assigned.
Subsystem: Coenzymes and prosthetic groups

- 5-amino-1-(5-phospho-D-ribosyl)imidazole + ATP + CO2 + H2O -> 5-amino-1-(5-phospho-D-ribosyl)imidazole-4-carboxylate + ADP + 2 H+ + Phosphate in the cytosol. Phosphoribosylaminoimidazole carboxylase  ATP dependent, encoded by WP_017525225.1 and WP_026068088.1.
Subsystem: Purine metabolism (De novo)

- 5-amino-1-(5-phospho-D-ribosyl)imidazole + CO2 <-> 5-amino-1-(5-phospho-D-ribosyl)imidazole-4-carboxylate + H+ in the cytosol. Phosphoribosylaminoimidazole carboxylase (EC 4.1.1.21), encoded by WP_017525225.1.
Subsystem: IMP Biosynthesis

- NAD+ + Dihydrolipoamide -> H+ + NADH + Lipoamide in the cytosol. Pyruvate dehydrogenase (dihydrolipoamide dehydrogenase) reversible (EC 1.8.1.4), encoded by WP_026067892.1.
- 2-Oxoglutarate + H+ + Lipoamide <-> CO2 + S Succinyldihydrolipoamide in the cytosol. Oxoglutarate dehydrogenase (lipoamide) (EC 1.2.4.2), encoded by WP_017524228.1.
Subsystem: TCA cycle

- 2-Oxoglutarate + D-Alanine <-> D-Glutamate + Pyruvate in the cytosol. D-alanine transaminase (EC 2.6.1.21), encoded by WP_017525481.1.
Subsystem: Stickland Reaction

- D-Glyceraldehyde + H+ + NADPH -> Glycerol + NADP+ in the cytosol. Alcohol dehydrogenase  glycerol  NADP (EC 1.1.1.72), encoded by WP_017523088.1.
- D-Glyceraldehyde + H2O + NAD+ -> (R)-Glycerate + 2 H+ + NADH in the cytosol. D-Glyceraldehyde dehydrogenase (EC 1.2.1.3), encoded by WP_017524814.1.
Subsystem: Glycerolipid metabolism

- Formaldehyde + H2O + NAD+ -> Formate + 2 H+ + NADH in the cytosol. Aldehyde dehydrogenase  formaldehyde  NAD (EC 1.2.1.46), encoded by WP_017524814.1.
Subsystem: Redox Metabolism

- Adenosine 5'-phosphosulfate + Reduced thioredoxin -> AMP + 2 H+ + Sulfite + Oxidized thioredoxin in the cytosol. Adenosine 5'-phosphosulfate reductase; (EC 1.8.4.10), encoded by WP_017524940.1.
- 5 H+ + 3 NADPH + Sulfite -> 3 H2O + Hydrogen sulfide + 3 NADP+ in the cytosol. Sulfite reductase (NADPH2) (EC 1.8.1.2), no gene assigned.
Subsystem: Sulfur metabolism

- Betaine aldehyde + H2O + NADP+ -> Glycine betaine + 2 H+ + NADPH in the cytosol. Betaine-aldehyde dehydrogenase (EC 1.2.1.8), encoded by WP_017523433.1 or WP_017524451.1 or WP_017524814.1 or WP_017525661.1.
- H2O + Choline sulfate -> Choline + H+ + Sulfate in the cytosol. CHOLINE-SULFATASE-RXN (EC 3.1.6.6), encoded by WP_026067763.1.
Subsystem: Alternate Carbon and Nitrogen source, Amines and Polyamines Metabolism

- NAD+ + R R 2 3 Butanediol <-> H+ + NADH + R Acetoin in the cytosol. R R  butanediol dehydrogenase (EC 1.1.1.4), encoded by WP_051019327.1.
- CO2 + H2O <-> H+ + Bicarbonate in the cytosol. HCO3 equilibration reaction (EC 4.2.1.1), encoded by WP_017522435.1 (can also be spontaneous).
Subsystem: Butanoate metabolism

- Choline + NAD+ -> Betaine aldehyde + H+ + NADH in the cytosol. Choline dehydrogenase (EC 1.1.1.1), encoded by WP_017522445.1 or WP_017524452.1.
- L-Alanine + Reduced glutathione -> Cys-Gly + 5 L Glutamyl L alanine in the cytosol. G glutamyltransferase (EC 2.3.2.2), encoded by WP_017522886.1 and WP_083851255.1.
Subsystem: Other Amino Acid Metabolism

- ATP [cytosol] + H2O [cytosol] + Choline sulfate [periplasm] -> ADP [cytosol] + H+ [cytosol] + Phosphate [cytosol] + Choline sulfate [cytosol]. Choline sulfate ABC transporter, no gene assigned.
- ATP [cytosol] + H2O [cytosol] + Urea [periplasm] -> ADP [cytosol] + H+ [cytosol] + Phosphate [cytosol] + Urea [cytosol]. Urea transport via ABC system (periplasm), encoded by WP_017522472.1 and WP_017522749.1 and WP_017525079.1 and WP_017525081.1 and WP_017525082.1.
Subsystem: Transport, ABC system

- 2 H2O + Cyanophycin (multi-Larginyl-poli [L--aspartic acid]) polimer (n+2) -> L-Arginine + L-Aspartate + Cyanophycin (multi-Larginyl-poli [L--aspartic acid]) polimer (n) in the cytosol. Cyanophycinase, no gene assigned.
- L-Arginine + L-Aspartate + 2 ATP + Cyanophycin (multi-Larginyl-poli [L--aspartic acid]) polimer (n) -> 2 ADP + 2 H+ + 2 Phosphate + Cyanophycin (multi-Larginyl-poli [L--aspartic acid]) polimer (n+2) in the cytosol. Cyanophycin sinthetase, encoded by WP_017523289.1.
Subsystem: cyanophycin metabolism

- 2-Dehydro-3-deoxy-D-gluconate [extracellular space] + H+ [extracellular space] <-> 2-Dehydro-3-deoxy-D-gluconate [cytosol] + H+ [cytosol]. 2-dehydro-3-deoxy-D-gluconate transport via proton symport, reversible, no gene assigned.
- H+ [extracellular space] + D-Sorbitol [extracellular space] -> H+ [cytosol] + D-Sorbitol [cytosol]. D sorbitol transport in via proton symport, no gene assigned.
Subsystem: Secondary transporters

- ATP + Deoxyguanosine -> ADP + DGMP + H+ in the cytosol. Deoxyguanosine kinase (EC 2.7.1.113, 2.7.1.145, 2.7.1.74), no gene assigned.
- Guanosine + H2O -> Guanine + D-Ribose in the cytosol. Gnnuc (EC 3.2.2.8), no gene assigned.
Subsystem: Purine metabolism

- Dihydroneopterin -> Glycolaldehyde + 2 Amino 4 hydroxy 6 hydroxymethyl 7 8 dihydropteridine in the cytosol. Dihydroneopterin aldolase, no gene assigned.
- 4-Aminobenzoate + 2 Amino 4 hydroxy 6 hydroxymethyl 7 8 dihydropteridine -> Dihydropteroate + H2O in the cytosol. Dihydropteroate synthase, encoded by WP_017524676.1.
Subsystem: Folate biosynthesis

- CoA + 2 H2O + 1,2-Dihydroxy-1,2-dihydrophenylacetyl-CoA -> (3S)-3-Hydroxyadipyl-CoA + Acetyl-CoA + H+ + H2 in the cytosol. 1,2-Dihydroxy-1,2-dihydrophenylacetyl-CoA Hydratase/Isomerase/Ketothiolase complex, encoded by WP_017523215.1 and WP_017525215.1 and WP_083851228.1.
Subsystem: Phenylacetyl-CoA pathway

- GTP + 3 H2O -> Formate + 2 H+ + Diphosphate + 2 5 Diamino 6 hydroxy 4 5 phosphoribosylamino pyrimidine in the cytosol. GTP cyclohydrolase II, encoded by WP_017522636.1 or WP_017525855.1.
- H+ + H2O + 2 5 Diamino 6 hydroxy 4 5 phosphoribosylamino pyrimidine -> 5-Amino-6-(5'-phosphoribosylamino)uracil + Ammonium in the cytosol. Diaminohydroxyphosphoribosylaminopyrimidine deaminase, encoded by WP_083851371.1.
Subsystem: Riboflavin metabolism

- 3 H+ + Malonyl-CoA + 2 NADPH + Octadecanoate (n-C18:0) -> CO2 + CoA + H2O + 2 NADP+ + Arachidic acid in the cytosol. FAS200, no gene assigned.
- H2O + Phosphatidyl 1D myo inositol -> 1,2-Diacyl-sn-glycerol (dihexadecanoyl, n-C16:0) + H+ + 1D-myo-Inositol 1-phosphate in the cytosol. PLCD, no gene assigned.
Subsystem: Fatty Acid Metabolism

- 3 H+ + Malonyl-[acyl-carrier protein] + 2 NADPH + Octadecanoyl-ACP (n-C18:0ACP) -> Acyl carrier protein + CO2 + H2O + 2 NADP+ + Eicosanoyl-ACP (n-C20:0) in the cytosol. Fatty acid biosynthesis (n-C20:0), no gene assigned.
Subsystem: Fatty acid synthesis

- D-Fructose 1-phosphate <-> Dihydroxyacetone phosphate + D-Glyceraldehyde in the cytosol. D Fructose 1 phosphate D glyceraldehyde 3 phosphate lyase (EC 4.1.2.13), encoded by WP_026068090.1.
- NAD+ + D-Sorbitol -> D-Fructose + H+ + NADH in the cytosol. D sorbitol dehydrogenase  D fructose producing (EC 1.1.1.15), encoded by WP_051019327.1.
Subsystem: Fructose and mannose metabolism

- Formate + NAD+ -> CO2 + NADH in the cytosol. Formate dehydrogenase (EC 1.2.1.2), encoded by (WP_017525554.1 and WP_083851313.1) or (WP_017523051.1 and WP_017523052.1 and WP_017523053.1) or (WP_017525551.1 and WP_017525552.1 and WP_017525553.1 and WP_017525555.1).
Subsystem: Methane metabolism

- 2 Fe3+ [extracellular space] + Ubiquinol [cytosol] -> 2 Fe2+ [extracellular space] + 2 H+ [extracellular space] + Ubiquinone [cytosol]. Quinon:iron(III) oxidoreductase, no gene assigned.
- 3 H+ [cytosol] + NADH [cytosol] + Ubiquinone [cytosol] -> NAD+ [cytosol] + 2 H+ [extracellular space] + Ubiquinol [cytosol]. NADH dehydrogenase, encoded by WP_017524976.1.
Subsystem: Energy Metabolism

- FAD [cytosol] + D-Gluconate [periplasm] <-> FADH2 [cytosol] + 2-Dehydro-D-gluconate [periplasm]. GADktpp (EC 1.1.99.3), encoded by WP_017523302.1 and WP_017523303.1.
Subsystem: Glycolysis

- 5,6,7,8-Tetrahydrofolate + S Aminomethyldihydrolipoylprotein -> 5,10-Methylenetetrahydrofolate + Ammonium + Dihydrolipolprotein in the cytosol. Glycine cleavage complex (EC 2.1.2.10), no gene assigned.
Subsystem: One carbon pool by folate

- Glyoxylate + H+ + NADH -> Glycolate + NAD+ in the cytosol. Glycolate dehydrogenase (NAD) (EC 1.1.1.79), encoded by WP_017523271.1 or WP_017523690.1 or WP_017524103.1.
- Glyoxylate + H+ + NADPH -> Glycolate + NADP+ in the cytosol. Glycolate dehydrogenase (NADP) (EC 1.1.1.79), encoded by WP_017523271.1 or WP_017523690.1.
Subsystem: Glyoxylate Metabolism

- 2 Reduced glutathione + Hydrogen peroxide -> Oxidized glutathione + 2 H2O in the cytosol. Glutathione peridoxase (EC 1.11.1.9), encoded by WP_017523471.1.
- ATP + 2 H2O + 5-Oxoproline -> ADP + L-Glutamate + H+ + Phosphate in the cytosol. 5-Oxoproline amidohydrolase (ATP-hydrolysing) (ir) (EC 3.5.2.9), encoded by WP_017523144.1 or WP_017524454.1.
Subsystem: Glutathione metabolism

- Hydroxymethylglutaryl CoA -> Acetoacetate + Acetyl-CoA in the cytosol. Hydroxymethylglutaryl-CoA lyase (EC 4.1.3.4), encoded by WP_017523977.1.
Subsystem: Terpenoid backbone biosynthesis

- Potassium [cytosol] + H+ [extracellular space] -> H+ [cytosol] + Potassium [extracellular space]. Potassium transport out via proton antiport, encoded by WP_017523711.1 or WP_017523713.1 or WP_017523715.1.
Subsystem: Channel-type facilitator

- 2-C-methyl-D-erythritol 2,4-cyclodiphosphate + H+ -> 1-hydroxy-2-methyl-2-(E)-butenyl 4-diphosphate + H2O in the cytosol. 2C-methyl-D-erythritol 2,4 cyclodiphosphate dehydratase, encoded by WP_017525241.1.
Subsystem: Polyprenyl Metabolism

- CoA + NAD+ + Propanal <-> H+ + NADH + Propanoyl-CoA in the cytosol. Methylmalonate-semialdehyde dehydrogenase (propanol) (EC 1.2.1.87), encoded by WP_017524775.1.
Subsystem: 1 2 Propanediol Catabolism

- CoA + Malonate semialdehyde + NAD+ -> Acetyl-CoA + CO2 + NADH in the cytosol. Methylmalonate-semialdehyde dehydrogenase (malonic semialdehyde) (EC 1.2.1.27), encoded by WP_017524775.1.
Subsystem: Inositol Metabolism

- ATP + Deamino-NAD+ + L-Glutamine + H2O -> AMP + L-Glutamate + H+ + NAD+ + Diphosphate in the cytosol. Nicotinate-mononucleotide adenylyltransferase (EC 6.3.5.1), encoded by WP_017525383.1 or WP_026067712.1.
Subsystem: NAD Metabolism

- H+ + Ammonia <-> Ammonium in the cytosol. Ammomnium proton dissociation, spontaneous (no gene).
Subsystem: Other

- ATP + H2O -> ADP + H+ + Phosphate in the cytosol. Nucleoside-triphosphatase (ATP) (EC 3.6.4.9), encoded by WP_017523212.1 or WP_017524677.1 or WP_017525151.1 or WP_017525920.1.
- ATP + H2O -> ADP + H+ + Phosphate in the cytosol. ATP maintenance requirement (EC 3.6.1.15, 3.6.1.3, 3.6.1.5), spontaneous (no gene).
Subsystem: Biomass and maintenance functions

- Nitrate + Reduced thioredoxin -> H2O + Nitrite + Oxidized thioredoxin in the cytosol. NTRARz, no gene assigned.
Subsystem: Nitrite metabolism

- H+ + Pyruvate + Lipoamide -> CO2 + S-Acetyldihydrolipoamide in the cytosol. Pyruvate dehydrogenase (lipoamide) (EC 1.2.4.1), encoded by WP_026067720.1.
- CoA + S-Acetyldihydrolipoamide <-> Acetyl-CoA + Dihydrolipoamide in the cytosol. Pyruvate dehydrogenase (dihydrolipoamide) reversible (EC 2.3.1.12), encoded by WP_017523382.1.
Subsystem: Gluconeogenesis

- H2 + O2 + Phenylacetyl-CoA -> 1,2-Dihydroxy-1,2-dihydrophenylacetyl-CoA in the cytosol. Phenylacetyl-CoA oxygenase/reductase, no gene assigned.
Subsystem: Phenylalanine metabolism

- ATP + Diphosphate -> ADP + Inorganic triphosphate in the cytosol. Polyphosphate kinase, encoded by WP_017524672.1 or WP_017525160.1.
- ATP + Phosphate -> ADP + Diphosphate in the cytosol. Polyphosphate kinase, encoded by WP_017525160.1.
Subsystem: Respiration

- O2 + Pyridoxine -> Hydrogen peroxide + Pyridoxal in the cytosol. Pyridoxine oxidase (EC 1.4.3.5), encoded by WP_017523314.1 or WP_017525500.1.
Subsystem: Vitamin B6 metabolism

- 2 Hydrogen peroxide + Pyridoxamine -> 2 H2O + Ammonium + 0.5 O2 + Pyridoxal in the cytosol. Pyridoxal oxidase (EC 1.4.3.5), encoded by WP_017525500.1.
Subsystem: Pyridoxine Metabolism

- Phosphoenolpyruvate [cytosol] + D-Sorbitol [extracellular space] -> Pyruvate [cytosol] + D-Sorbitol 6-phosphate [cytosol]. D-sorbitol transport via PEP:Pyr PTS, no gene assigned.
Subsystem: PEP-dependent transporter

- Pyruvate + L-Serine <-> L-Alanine + Hydroxypyruvate in the cytosol. Serine-pyruvate aminotransferase (EC 2.6.1.51), encoded by WP_017523075.1.
Subsystem: Alanine, aspartate and glutamate metabolism

- H+ + NADPH + Succinyl-CoA <-> CoA + NADP+ + Succinic semialdehyde in the cytosol. Succinyl-coA reductase (NADPH) (EC 1.2.1.76), encoded by WP_017523901.1.
Subsystem: Oxidoreduction of electron transfer metabolites

- ATP [cytosol] + H2O [cytosol] + Succinate [extracellular space] -> ADP [cytosol] + H+ [cytosol] + Phosphate [cytosol] + Succinate [cytosol]. Succinate transport via ABC system, encoded by WP_017524429.1.
Subsystem: SUCC transport

- DTDP-L-rhamnose + NADP+ <-> DTDP-4-dehydro-6-deoxy-L-mannose + H+ + NADPH in the cytosol. DTDP-4-dehydrorhamnose reductase (EC 1.1.1.133), encoded by WP_017523769.1.
Subsystem: Lipopolysaccharide biosynthesis

- Hydrogen peroxide + Reduced thioredoxin -> 2 H2O + Oxidized thioredoxin in the cytosol. Hydrogen peroxide reductase (thioredoxin) (EC 1.11.1.16), encoded by (WP_017523336.1 and WP_017524276.1) or (WP_017524276.1 and WP_017525318.1).
Subsystem: Cofactor and Prosthetic Group Metabolism

- ATP [cytosol] + H2O [cytosol] + L-Threonine [extracellular space] -> ADP [cytosol] + H+ [cytosol] + Phosphate [cytosol] + L-Threonine [cytosol]. L-threonine transport via ABC system, encoded by WP_017522978.1 and WP_017523138.1 and WP_017524438.1 and WP_017524954.1 and WP_017525202.1.
Subsystem: ATP-driven transport

- 2-Oxoglutarate + L-Tryptophan <-> L-Glutamate + Indolepyruvate in the cytosol. Tryptophan transaminase (EC 2.6.1.27), encoded by WP_017523041.1 or WP_017523827.1 or WP_040548383.1.
Subsystem: Tryptophan metabolism